# Other glycan degradation - Cellulomonas palmilytica
KEGG pathway cpal00511
Organism: Cellulomonas palmilytica (Prokaryotes > Bacteria > Actinomycetota > Cellulomonas)
The steps and any description are KEGG's general ones. This genome's genes are matched to them by orthology.
Class: Metabolism > Glycan biosynthesis and metabolism

## Genes
  F1D97_06530: family 20 glycosylhydrolase [K12373; EC 3.2.1.52]
  F1D97_07945: glycoside hydrolase family 2 protein [K01192; EC 3.2.1.25]
